IMP biosynthesis via de novo pathway in Mesorhizobium australicum

Class: Purine metabolism. Proteins placed by automatic annotation (unreviewed entries).

Sub-pathway: IMP from 5-formamido-1-(5-phospho-D-ribosyl)imidazole-4-carboxamide
Step 1 of 1: IMP cyclohydrolase (EC 3.5.4.10); phosphoribosylaminoimidazolecarboxamide formyltransferase (EC 2.1.2.3). Genes: purH (SAMN02982922_1611, A0A1X7NF91)
  IMP + H2O = 5-formamido-1-(5-phospho-D-ribosyl)imidazole-4-carboxamide [RHEA:18445]
  (6R)-10-formyltetrahydrofolate + 5-amino-1-(5-phospho-beta-D-ribosyl)imidazole-4-carboxamide = 5-formamido-1-(5-phospho-D-ribosyl)imidazole-4-carboxamide + (6S)-5,6,7,8-tetrahydrofolate [RHEA:22192]

Sub-pathway: N(1)-(5-phospho-D-ribosyl)glycinamide from 5-phospho-alpha-D-ribose 1-diphosphate
Step 1 of 2: amidophosphoribosyltransferase (EC 2.4.2.14). Genes: purF (SAMN02982922_2976, A0A1X7NZL5)
  5-phospho-beta-D-ribosylamine + L-glutamate + diphosphate = 5-phospho-alpha-D-ribose 1-diphosphate + L-glutamine + H2O [RHEA:14905]
Step 2 of 2: phosphoribosylamine--glycine ligase (EC 6.3.4.13). Genes: purD (SAMN02982922_2513, A0A1X7NT28)
  5-phospho-beta-D-ribosylamine + glycine + ATP = N(1)-(5-phospho-beta-D-ribosyl)glycinamide + ADP + phosphate + H(+) [RHEA:17453]

Sub-pathway: N(2)-formyl-N(1)-(5-phospho-D-ribosyl)glycinamide from N(1)-(5-phospho-D-ribosyl)glycinamide (10-formyl THF route)
Step 1 of 1: phosphoribosylglycinamide formyltransferase 1 (EC 2.1.2.2). Genes: purN (SAMN02982922_3030, A0A1X7P0N2)
  N(1)-(5-phospho-beta-D-ribosyl)glycinamide + (6R)-10-formyltetrahydrofolate = N(2)-formyl-N(1)-(5-phospho-beta-D-ribosyl)glycinamide + (6S)-5,6,7,8-tetrahydrofolate + H(+) [RHEA:15053]

Sub-pathway: 5-amino-1-(5-phospho-D-ribosyl)imidazole from N(2)-formyl-N(1)-(5-phospho-D-ribosyl)glycinamide
Step 1 of 2: phosphoribosylformylglycinamidine synthase (EC 6.3.5.3). Genes: purS (SAMN02982922_3866, A0A1X7PCU6), purL (SAMN02982922_3870, A0A1X7PFA1)
  N(2)-formyl-N(1)-(5-phospho-beta-D-ribosyl)glycinamide + L-glutamine + ATP + H2O = 2-formamido-N(1)-(5-O-phospho-beta-D-ribosyl)acetamidine + L-glutamate + ADP + phosphate + H(+) [RHEA:17129]
Step 1 of 2: phosphoribosylformylglycinamidine synthase (EC 6.3.5.3); glutaminase (EC 3.5.1.2). Genes: purQ (SAMN02982922_3868, A0A1X7PEQ6)
  N(2)-formyl-N(1)-(5-phospho-beta-D-ribosyl)glycinamide + L-glutamine + ATP + H2O = 2-formamido-N(1)-(5-O-phospho-beta-D-ribosyl)acetamidine + L-glutamate + ADP + phosphate + H(+) [RHEA:17129]
  L-glutamine + H2O = L-glutamate + NH4(+) [RHEA:15889]
Step 2 of 2: phosphoribosylformylglycinamidine cyclo-ligase (EC 6.3.3.1). Genes: purM (SAMN02982922_3031, A0A1X7P2Z2)
  2-formamido-N(1)-(5-O-phospho-beta-D-ribosyl)acetamidine + ATP = 5-amino-1-(5-phospho-beta-D-ribosyl)imidazole + ADP + phosphate + H(+) [RHEA:23032]

Sub-pathway: 5-amino-1-(5-phospho-D-ribosyl)imidazole-4-carboxylate from 5-amino-1-(5-phospho-D-ribosyl)imidazole (N5-CAIR route)
Step 1 of 2: 5-(carboxyamino)imidazole ribonucleotide synthase (EC 6.3.4.18). Genes: purK (SAMN02982922_5626, A0A1X7PXJ7)
  5-amino-1-(5-phospho-beta-D-ribosyl)imidazole + hydrogencarbonate + ATP = 5-carboxyamino-1-(5-phospho-D-ribosyl)imidazole + ADP + phosphate + 2 H(+) [RHEA:19317]
Step 2 of 2: 5-(carboxyamino)imidazole ribonucleotide mutase (EC 5.4.99.18). Genes: purE (SAMN02982922_5625, A0A1X7PYL3)
  5-carboxyamino-1-(5-phospho-D-ribosyl)imidazole + H(+) = 5-amino-1-(5-phospho-D-ribosyl)imidazole-4-carboxylate [RHEA:13193]

Sub-pathway: 5-amino-1-(5-phospho-D-ribosyl)imidazole-4-carboxamide from 5-amino-1-(5-phospho-D-ribosyl)imidazole-4-carboxylate
Step 1 of 2: phosphoribosylaminoimidazolesuccinocarboxamide synthase (EC 6.3.2.6). Genes: purC (SAMN02982922_3865, A0A1X7PEI7)
  5-amino-1-(5-phospho-D-ribosyl)imidazole-4-carboxylate + L-aspartate + ATP = (2S)-2-[5-amino-1-(5-phospho-beta-D-ribosyl)imidazole-4-carboxamido]succinate + ADP + phosphate + 2 H(+) [RHEA:22628]
Step 2 of 2: adenylosuccinate lyase (EC 4.3.2.2). Genes: SAMN02982922_3860 (A0A1X7PCT6)
  (2S)-2-[5-amino-1-(5-phospho-beta-D-ribosyl)imidazole-4-carboxamido]succinate = 5-amino-1-(5-phospho-beta-D-ribosyl)imidazole-4-carboxamide + fumarate [RHEA:23920]
  N(6)-(1,2-dicarboxyethyl)-AMP = fumarate + AMP [RHEA:16853]

Sub-pathway: formate from 10-formyl-5,6,7,8-tetrahydrofolate
Step 1 of 1: formyltetrahydrofolate deformylase (EC 3.5.1.10). Genes: purU (SAMN02982922_2192, A0A1X7NPY8)
  (6R)-10-formyltetrahydrofolate + H2O = (6S)-5,6,7,8-tetrahydrofolate + formate + H(+) [RHEA:19833]
